RNA degradation - Bradyrhizobium ontarionense
KEGG pathway boy03018
Organism: Bradyrhizobium ontarionense (Prokaryotes > Bacteria > Alphaproteobacteria > Bradyrhizobium)
Projected from a reference pathway through KEGG orthologs, so not all of it need apply to this organism.
Only part of this genome's gene assignments is listed here.
Class: Genetic Information Processing > Folding, sorting and degradation

The correct processing, quality control and turnover of cellular RNA molecules are critical to many aspects in the expression of genetic information. In eukaryotes, two major pathways of mRNA decay exist and both pathways are initiated by poly(A) shortening of the mRNA. In the 5' to 3' pathway, this is followed by decapping which then permits the 5' to 3' exonucleolytic degradation of transcripts. In the 3' to 5' pathway, the exosome, a large multisubunit complex, plays a key role. The exosome exists in archaeal cells, too. In bacteria, endoribonuclease E, a key enzyme involved in RNA decay and processing, organizes a protein complex called degradosome. RNase E or R interacts with the phosphate-dependent exoribonuclease polynucleotide phosphorylase, DEAD-box helicases, and additional factors in the RNA-degrading complex.

Genes
pnp (LQG66_23405): polyribonucleotide nucleotidyltransferase [K00962; EC 2.7.7.8]
eno (LQG66_06535): phosphopyruvate hydratase [K01689; EC 4.2.1.11]
rho (LQG66_23135): transcription termination factor Rho [K03628]
recQ (LQG66_19170): ATP-dependent DNA helicase RecQ [K03654; EC 5.6.2.4]
hfq (LQG66_05485): host factor-I protein [K03666]
dnaK (LQG66_22975): molecular chaperone DnaK [K04043]
groL (LQG66_10150): chaperonin GroEL [K04077; EC 5.6.1.7]
LQG66_21590: RNA pyrophosphohydrolase [K08311; EC 3.6.1.-]
LQG66_19650: DEAD/DEAH box helicase [K11927; EC 5.6.2.7]
rnr (LQG66_07985): ribonuclease R [K12573; EC 3.1.13.1]
ppk2 (LQG66_31435): polyphosphate kinase [K22468; EC 2.7.4.34]
